UMP biosynthesis via salvage pathway in Rhinopithecus roxellana

Class: Pyrimidine metabolism. Proteins placed by automatic annotation (unreviewed entries).

Sub-pathway: UMP from uridine
Step 1 of 1: uridine/cytidine kinase (EC 2.7.1.48). Genes: UCK1 (A0A2K6NMF5), UCKL1 (A0A2K6PQW4), UCK2 (A0A2K6R3N9)
  uridine + ATP = UMP + ADP + H(+) [RHEA:16825]
  cytidine + ATP = CMP + ADP + H(+) [RHEA:24674]
Step 1 of 1: uridine/cytidine kinase (EC 2.7.1.48). Genes: UCK1 (A0A2K6NME0), UCKL1 (A0A2K6PQX6), UCK2 (A0A2K6R3Q4)
  cytidine + ATP = CMP + ADP + H(+) [RHEA:24674]
  uridine + ATP = UMP + ADP + H(+) [RHEA:16825]

Sub-pathway: uracil from uridine (phosphorylase route)
Step 1 of 1: uridine phosphorylase (EC 2.4.2.3); pyrimidine-nucleoside phosphorylase (EC 2.4.2.2). Genes: UPP1 (A0A2K6RM06)
  uridine + phosphate = alpha-D-ribose 1-phosphate + uracil [RHEA:24388]
  2'-deoxyuridine + phosphate = 2-deoxy-alpha-D-ribose 1-phosphate + uracil [RHEA:22824]
